Organism: Nonomuraea terrae. Proteins placed by automatic annotation (unreviewed entries).

Other members. Genes: E1286_05635 (A0A4R4ZAM5)

Pathway: hopanoid biosynthesis (secondary metabolite biosynthesis) in Nonomuraea terrae.
